UDP-alpha-D-glucuronate biosynthesis in Camponotus floridanus

Class: Nucleotide-sugar biosynthesis. Proteins placed by automatic annotation (unreviewed entries).

Sub-pathway: UDP-alpha-D-glucuronate from UDP-alpha-D-glucose
Step 1 of 1: UDP-glucose 6-dehydrogenase (EC 1.1.1.22). Genes: EAG_00722 (E2AU70)
  UDP-alpha-D-glucose + 2 NAD(+) + H2O = UDP-alpha-D-glucuronate + 2 NADH + 3 H(+) [RHEA:23596]
